XMP biosynthesis via salvage pathway in Gallaecimonas xiamenensis 3-C-1

Class: Purine metabolism. Proteins placed by automatic annotation (unreviewed entries).

Sub-pathway: XMP from xanthine
Step 1 of 1: xanthine phosphoribosyltransferase (EC 2.4.2.22); hypoxanthine phosphoribosyltransferase (EC 2.4.2.8). Genes: gpt (B3C1_14787, K2JFZ0)
  XMP + diphosphate = xanthine + 5-phospho-alpha-D-ribose 1-diphosphate [RHEA:10800]
  IMP + diphosphate = hypoxanthine + 5-phospho-alpha-D-ribose 1-diphosphate [RHEA:17973]
  GMP + diphosphate = guanine + 5-phospho-alpha-D-ribose 1-diphosphate [RHEA:25424]
